One subsystem of EMBL GEMs Rhodobacter capsulatus SB 1003, a genome-scale metabolic model of Rhodobacter capsulatus SB 1003: 21 reactions and 28 genes.
The model file names no subsystems; reactions are grouped by the subsystem or pathway that their identifiers have in BiGG, VMH, KEGG or MetaCyc, so a group may be only a fragment of its pathway.

1. 3-deoxy-D-arabino-heptulosonate 7-phosphate synthetase, EC 2.5.1.54
   D-Erythrose 4-phosphate + H2O + Phosphoenolpyruvate -> 2-Dehydro-3-deoxy-D-arabino-heptonate 7-phosphate + Phosphate  (cytosol)
   Genes: RCAP_RS09180

2. 3-dehydroquinate synthase, EC 4.2.3.4
   2-Dehydro-3-deoxy-D-arabino-heptonate 7-phosphate -> 3-Dehydroquinate + Phosphate  (cytosol)
   Genes: aroB

3. 3-dehydroquinate dehydratase, irreversible, EC 4.2.1.10
   3-Dehydroquinate -> 3-Dehydroshikimate + H2O  (cytosol)
   Genes: aroQ

4. Shikimate dehydrogenase, EC 1.1.1.282
   3-Dehydroshikimate + H+ + NADPH <-> NADP+ + Shikimate  (cytosol)
   Genes: RCAP_RS00340

5. Shikimate kinase, EC 2.7.1.71
   ATP + Shikimate -> ADP + H+ + Shikimate 5-phosphate  (cytosol)
   Genes: RCAP_RS09235

6. 3-phosphoshikimate 1-carboxyvinyltransferase, EC 2.5.1.19
   Phosphoenolpyruvate + Shikimate 5-phosphate <-> 5-O-(1-Carboxyvinyl)-3-phosphoshikimate + Phosphate  (cytosol)
   Genes: aroA

7. Chorismate synthase, EC 4.2.3.5
   5-O-(1-Carboxyvinyl)-3-phosphoshikimate -> Chorismate + Phosphate  (cytosol)
   Genes: aroC

8. Anthranilate synthase, EC 4.1.3.27
   Chorismate + L-Glutamine -> Anthranilate + L-Glutamate + H+ + Pyruvate  (cytosol)
   Genes: trpE and RCAP_RS11645

9. Anthranilate phosphoribosyltransferase, EC 2.4.2.18
   Anthranilate + 5-Phospho-alpha-D-ribose 1-diphosphate -> Diphosphate + N-(5-Phospho-D-ribosyl)anthranilate  (cytosol)
   Genes: trpD

10. Phosphoribosylanthranilate isomerase (irreversible), EC 5.3.1.24
   N-(5-Phospho-D-ribosyl)anthranilate -> 1-(2-Carboxyphenylamino)-1-deoxy-D-ribulose 5-phosphate  (cytosol)
   Genes: RCAP_RS05635

11. Indole-3-glycerol-phosphate synthase, EC 4.1.1.48
   1-(2-Carboxyphenylamino)-1-deoxy-D-ribulose 5-phosphate + H+ -> C'-(3-Indolyl)-glycerol 3-phosphate + CO2 + H2O  (cytosol)
   Genes: trpC

12. Tryptophan synthase (indoleglycerol phosphate), EC 4.2.1.20
   C'-(3-Indolyl)-glycerol 3-phosphate + L-Serine -> Glyceraldehyde 3-phosphate + H2O + L-Tryptophan  (cytosol)
   Genes: trpB and trpA

13. Tryptophanase (L-tryptophan), EC 4.1.99.1
   H2O + L-Tryptophan <-> Indole + Ammonium + Pyruvate  (cytosol)
   Genes: RCAP_RS11415

14. Tryptophan synthase (indole), EC 4.2.1.20
   Indole + L-Serine -> H2O + L-Tryptophan  (cytosol)
   Genes: trpB or trpB

15. Tryptophan synthase (indoleglycerol phosphate), EC 4.2.1.20
   C'-(3-Indolyl)-glycerol 3-phosphate -> Glyceraldehyde 3-phosphate + Indole  (cytosol)
   Genes: trpA

16. Phenylalanine transaminase, EC 2.6.1.9
   2-Oxoglutarate + L-Phenylalanine <-> L-Glutamate + Phenylpyruvate  (cytosol)
   Genes: pdxR or RCAP_RS07285 or RCAP_RS09415 or tauR or RCAP_RS11625 or RCAP_RS13260 or RCAP_RS13695 or hisC or RCAP_RS15940 or RCAP_RS16735

17. Tyrosine transaminase, EC 2.6.1.1, 2.6.1.5, 2.6.1.57
   2-Oxoglutarate + L-Tyrosine <-> 3-(4-Hydroxyphenyl)pyruvate + L-Glutamate  (cytosol)
   Genes: pdxR or RCAP_RS07285 or RCAP_RS09415 or RCAP_RS11625 or RCAP_RS13260 or hisC or RCAP_RS16735

18. Chorismate mutase, EC 5.4.99.5
   Chorismate -> Prephenate  (cytosol)
   Genes: RCAP_RS15755

19. Prephenate dehydrogenase, EC 1.3.1.12
   NAD+ + Prephenate -> 3-(4-Hydroxyphenyl)pyruvate + CO2 + NADH  (cytosol)
   Genes: aroA or RCAP_RS14735 or RCAP_RS15755

20. Prephenate dehydratase, EC 4.2.1.91
   H+ + Prephenate -> CO2 + H2O + Phenylpyruvate  (cytosol)
   Genes: RCAP_RS12390

21. Indolepyruvate ferredoxin oxidoreductase
   CoA + Indolepyruvate + Ferredoxin (oxidized form 4:2) <-> CO2 + H+ + Ferredoxin (reduced form 4:2) + S-2-(indol-3-yl)acetyl-CoA  (cytosol)

Genes: trpD, trpE, RCAP_RS11645, RCAP_RS15755, aroC, RCAP_RS09180, aroB, aroQ, trpC, pdxR, RCAP_RS07285, RCAP_RS09415, tauR, RCAP_RS11625, RCAP_RS13260, RCAP_RS13695, hisC, RCAP_RS15940, RCAP_RS16735, aroA, RCAP_RS14735, RCAP_RS12390, RCAP_RS05635, RCAP_RS00340, RCAP_RS09235, RCAP_RS11415, trpB, trpA

Subsystem: Tyrosine, Tryptophan, and Phenylalanine Metabolism